Organism: Desulfurella amilsii. Proteins placed by automatic annotation (unreviewed entries).

Sub-pathway: L-tryptophan from chorismate
Step 3 of 5: phosphoribosylanthranilate isomerase (EC 5.3.1.24). Genes: trpF (DESAMIL20_1309, A0A1X4XW39)
  N-(5-phospho-beta-D-ribosyl)anthranilate = 1-(2-carboxyphenylamino)-1-deoxy-D-ribulose 5-phosphate [RHEA:21540]
Step 4 of 5: indole-3-glycerol-phosphate synthase (EC 4.1.1.48). Genes: DESAMIL20_981 (A0A1X4XV90), DESAMIL20_1310 (A0A1X4XW45)
  1-(2-carboxyphenylamino)-1-deoxy-D-ribulose 5-phosphate + H(+) = (1S,2R)-1-C-(indol-3-yl)glycerol 3-phosphate + CO2 + H2O [RHEA:23476]
Step 5 of 5: tryptophan synthase (EC 4.2.1.20). Genes: DESAMIL20_1307 (A0A1X4XW50), trpB (DESAMIL20_1308, A0A1X4XW56), trpB (DESAMIL20_1487, A0A1X4XWP0)
  (1S,2R)-1-C-(indol-3-yl)glycerol 3-phosphate + L-serine = D-glyceraldehyde 3-phosphate + L-tryptophan + H2O [RHEA:10532]

Pathway: L-tryptophan biosynthesis (amino-acid biosynthesis) in Desulfurella amilsii.
